L-proline biosynthesis in Paracidovorax valerianellae

Class: Amino-acid biosynthesis. Proteins placed by automatic annotation (unreviewed entries).

Sub-pathway: L-glutamate 5-semialdehyde from L-glutamate
Step 2 of 2: glutamate-5-semialdehyde dehydrogenase (EC 1.2.1.41). Genes: proA (SAMN05192589_104440, A0A1G6SHG7)
  L-glutamate 5-semialdehyde + phosphate + NADP(+) = L-glutamyl 5-phosphate + NADPH + H(+) [RHEA:19541]

Sub-pathway: L-proline from L-glutamate 5-semialdehyde
Step 1 of 1: pyrroline-5-carboxylate reductase (EC 1.5.1.2). Genes: proC (SAMN05192589_11133, A0A1G6ZA66)
  L-proline + NAD(+) = (S)-1-pyrroline-5-carboxylate + NADH + 2 H(+) [RHEA:14105]
  L-proline + NADP(+) = (S)-1-pyrroline-5-carboxylate + NADPH + 2 H(+) [RHEA:14109]
